# Alanine, aspartate and glutamate metabolism - Ruminococcus gauvreauii
KEGG pathway rgv00250
Organism: Ruminococcus gauvreauii (Prokaryotes > Bacteria > Clostridia > Ruminococcus)
The steps and any description are KEGG's general ones. This genome's genes are matched to them by orthology.
Class: Metabolism > Amino acid metabolism

[Reactions]
* L-Glutamate <=> Ammonia + 2-Oxoglutarate. L-Glutamate + NAD+ + H2O <=> 2-Oxoglutarate + Ammonia + NADH + H+ (R00243, EC 1.4.1.3). Catalysed by glutamate dehydrogenase (NAD(P)+): NQ502_08345, NQ502_12045.
* L-Glutamate <=> Ammonia + 2-Oxoglutarate. L-Glutamate + NADP+ + H2O <=> 2-Oxoglutarate + Ammonia + NADPH + H+ (R00248, EC 1.4.1.13, 1.4.1.3, 1.4.1.4). Catalysed by glutamate dehydrogenase (NAD(P)+): NQ502_08345, NQ502_12045; glutamate dehydrogenase (NADP+): gdhA (NQ502_08840); glutamate synthase (NADPH) small chain: gltA (NQ502_00135), NQ502_17405.
* L-Glutamine + 2-Oxoglutarate => L-Glutamate. 2 L-Glutamate + NADP+ <=> L-Glutamine + 2-Oxoglutarate + NADPH + H+ (R00114, EC 1.4.1.13). Catalysed by glutamate synthase (NADPH) small chain: gltA, NQ502_17405.
* L-Glutamate => L-Glutamine. ATP + L-Glutamate + Ammonia <=> ADP + Orthophosphate + L-Glutamine (R00253, EC 6.3.1.2). Catalysed by glutamine synthetase: NQ502_04060, glnA (NQ502_06270), glnA (NQ502_12360).
* L-Glutamine => Ammonia + L-Glutamate. L-Glutamine + H2O <=> L-Glutamate + Ammonia (R00256, EC 6.3.5.5). Catalysed by carbamoyl-phosphate synthase large subunit: carB (NQ502_13800), carB (NQ502_18370); carbamoyl-phosphate synthase small subunit: NQ502_13795.
* L-Glutamine => Carbamoyl phosphate. 2 ATP + L-Glutamine + HCO3- + H2O <=> 2 ADP + Orthophosphate + L-Glutamate + Carbamoyl phosphate (R00575, EC 6.3.5.5). Catalysed by carbamoyl-phosphate synthase large subunit: carB; carbamoyl-phosphate synthase small subunit: NQ502_13795.
* L-Glutamine => D-Glucosamine 6-phosphate. L-Glutamine + D-Fructose 6-phosphate <=> L-Glutamate + D-Glucosamine 6-phosphate (R00768, EC 2.6.1.16). Catalysed by glutamine---fructose-6-phosphate transaminase (isomerizing): glmS (NQ502_17165).
* L-Glutamine => 5-Phosphoribosylamine. 5-Phosphoribosylamine + Diphosphate + L-Glutamate <=> L-Glutamine + 5-Phospho-alpha-D-ribose 1-diphosphate + H2O (R01072, EC 2.4.2.14). Catalysed by amidophosphoribosyltransferase: NQ502_04630, purF (NQ502_16530).
* L-Alanine <=> Pyruvate. L-Alanine + 2-Oxoglutarate <=> Pyruvate + L-Glutamate (R00258, EC 2.6.1.2). Catalysed by alanine-synthesizing transaminase: NQ502_03800, NQ502_14215.
* Pyruvate => L-Alanine. L-Alanine + NAD+ + H2O <=> Pyruvate + Ammonia + NADH + H+ (R00396, EC 1.4.1.1). Catalysed by alanine dehydrogenase: ald (NQ502_10955).
* L-Aspartate <=> Oxaloacetate. L-Aspartate + 2-Oxoglutarate <=> Oxaloacetate + L-Glutamate (R00355, EC 2.6.1.1). Catalysed by aspartate aminotransferase: NQ502_18095.
* L-Aspartate => Oxaloacetate. L-Aspartate + H2O + Oxygen <=> Oxaloacetate + Ammonia + Hydrogen peroxide (R00357, EC 1.4.3.16). Catalysed by L-aspartate oxidase: NQ502_03130.
* L-Aspartate => L-Asparagine. ATP + L-Aspartate + Ammonia <=> AMP + Diphosphate + L-Asparagine (R00483, EC 6.3.1.1). Catalysed by aspartate--ammonia ligase: asnA (NQ502_06245).
* L-Aspartate <=> L-Asparagine. ATP + L-Aspartate + L-Glutamine + H2O <=> AMP + Diphosphate + L-Asparagine + L-Glutamate (R00578, EC 6.3.5.4). Catalysed by asparagine synthase (glutamine-hydrolysing): asnB (NQ502_03765), asnB (NQ502_14185).
* L-Aspartate => N6-(1,2-Dicarboxyethyl)-AMP. GTP + IMP + L-Aspartate <=> GDP + Orthophosphate + N6-(1,2-Dicarboxyethyl)-AMP (R01135, EC 6.3.4.4). Catalysed by adenylosuccinate synthase: NQ502_16545.
* N6-(1,2-Dicarboxyethyl)-AMP => Fumarate. N6-(1,2-Dicarboxyethyl)-AMP <=> Fumarate + AMP (R01083, EC 4.3.2.2). Catalysed by adenylosuccinate lyase: purB (NQ502_16535).
* L-Aspartate => N-Carbamoyl-L-aspartate. Carbamoyl phosphate + L-Aspartate <=> Orthophosphate + N-Carbamoyl-L-aspartate (R01397, EC 2.1.3.2). Catalysed by aspartate carbamoyltransferase catalytic subunit: pyrB (NQ502_02745); aspartate carbamoyltransferase regulatory subunit: NQ502_02750.
* L-Aspartate => N-(L-Arginino)succinate. ATP + L-Citrulline + L-Aspartate <=> AMP + Diphosphate + N-(L-Arginino)succinate (R01954, EC 6.3.4.5). Catalysed by argininosuccinate synthase: NQ502_13335.
* N-(L-Arginino)succinate => Fumarate. N-(L-Arginino)succinate <=> Fumarate + L-Arginine (R01086, EC 4.3.2.1). Catalysed by argininosuccinate lyase: argH (NQ502_18305).
